# Parp4
Organism: Rattus norvegicus (translated from human by orthology)
Identifier: A0A096MK99

Regulation collected from pathway and interaction resources:
1. A0A0G2JSI8 regulates transcription of Parp4 [HTRIdb; PMID 20610535]
2. Foxp3 regulates transcription of Parp4 [HTRIdb; PMID 20554955]
3. Binding partners, no direction known: Mvp [BioGRID, HINT, HPRD, Lit-BM-17; PMID 11855821, 10477748, 33961781]